glutamate removal from folates

Organism: Daucus carota subsp. Sativus
Source: CarrotCyc enzyme list, placed on PMN pathways by enzyme name (computationally predicted pathway/genome database)

Reactions in order:
1. a tetrahydrofolate + n-1 H2O => 5,6,7,8-tetrahydrofolate + n-1 L-glutamate (EC 3.4.19.9; RXN-3741)
   enzyme: Folatepolyglutamate(n), encoded by DCAR_019604

Genes (1): DCAR_019604

Identifier: PWY-2161B
Pathway class: Folate Biosynthesis
Evidence in the reference record: computational

Summary (from the reference record of this pathway):
General Background Folates are required in a variety of reactions (known as one-carbon metabolism) in both bacterial and mammalian tissues, where they act as carriers of one-carbon units in various oxidation states. These one-carbon units are utilized in the biosynthesis of various cellular components, including glycine, methionine, formylmethionine, thymidylate, pantothenate and purine nucleotides. During folate biosynthesis the enzyme EC 6.3.2.12, dihydrofolate synthase, adds an L-glutamate residue to 7,8-dihydropteroate, resulting in 7,8-dihydrofolate monoglutamate, also known as H2PteGlu1. This molecule in turn is reduced by dihydrofolate reductase to tetrahydropteroyl mono-L-glutamate (tetrahydrofolate, H4PteGlu1, or THF) (see superpathway of tetrahydrofolate biosynthesis and salvage). THF can then be converted to several other folate molecules [PMID 11501996] (see folate transformations I). However, most folate molecules are further modified in cells by successive additions of L-glutamate residues, forming folate polyglutamates (or folylpoly-γ-glutamates) (see folate polyglutamylation). Most of the glutamate residues are added by γ-carboxy-linked polyglutamylation via an amide linkage to the γ-carboxylate group of the folate or folate derivative. Since these isopeptide bonds are different from the more common α-carboxyl-linked amide bonds, they are not hydrolyzed by most peptidases or proteases. About This Pathway As vertebrates are not able to synthesize folate in vivo, they are absolutely dependent on nutritional sources, making folate a vitamin. Food folates exist mainly as the polyglutamylated forms N5-methyl-tetrahydrofolate (N5-methyl-H4PteGlun) and N10-formyl-tetrahydrofolate (N10-formyl-H4PteGlun) [PMID 405403]. In animals, during the absorption of food folates, which are usually polyglutamylated, the folate derivatives are hydrolyzed to a mono-glutamate level prior to transport by the enzyme EC 3.4.19.9, γ-glutamyl hydrolase. The monoglutamylated forms are then metabolized within the enterocyte into N5-methyl-tetrahydropteroyl mono-L-glutamate. This monoglutamyl folate coenzyme is the plasma form of the vitamin [PMID 13906633, 2736319], and is transported to peripheral tissues where it is demethylated by the vitamin B12-dependent EC 2.1.1.13, methionine synthase, to monoglutamyl tetrahydrofolate (H4PteGlu1). γ-Glutamyl hydrolases were characterized from multiple sources, and exhibit either endo- or exopeptidase activity, depending on the organism and tissue of origin [PMID 6547136]. In mammals they are often lysosomal with an acidic pH optimum [PMID 2174100]. The enzyme is often sulfhydryl and zinc dependent [PMID 2867095, 2341911], may be heavily glycosylated [PMID 1150668, 8343522], and has molecular mass between 50 and 150 kDa.
